S-adenosyl-L-methionine biosynthesis in Corynebacterium matruchotii ATCC 14266

Class: Amino-acid biosynthesis. Proteins placed by automatic annotation (unreviewed entries).

Sub-pathway: S-adenosyl-L-methionine from L-methionine
Step 1 of 1: methionine adenosyltransferase (EC 2.5.1.6). Genes: metK (HMPREF0299_6482, E0DF45)
  L-methionine + ATP + H2O = S-adenosyl-L-methionine + phosphate + diphosphate [RHEA:21080]
